Organism: Elaeis guineensis
Source: MapMan bin assignment (PLAZA 5.0)

Genes assigned to this bin (1):
- p5.00_sc00074_p0010

MapMan bin: Protein modification > phosphorylation > protein serine/threonine phosphatase superfamily > PPM/PP2C Mn/Mg-dependent phosphatase families > clade J phosphatase
Identifier: 18.4.25.2.10
Parent bin: Protein modification > phosphorylation > protein serine/threonine phosphatase superfamily > PPM/PP2C Mn/Mg-dependent phosphatase families
